beta-Alanine metabolism - Roseobacter fucihabitans
KEGG pathway rfu00410
Organism: Roseobacter fucihabitans (Prokaryotes > Bacteria > Alphaproteobacteria > Roseobacter)
The steps and any description are KEGG's general ones. This genome's genes are matched to them by orthology.
Class: Metabolism > Metabolism of other amino acids

## Pyrimidine degradation, uracil => beta-alanine, thymine => 3-aminoisobutanoate (module M00046, complete in this genome)
(1) Uracil <=> 5,6-Dihydrouracil. 5,6-Dihydrouracil + NAD+ <=> Uracil + NADH + H+ (R00977, EC 1.3.1.1). Catalysed by dihydropyrimidine dehydrogenase (NAD+) subunit PreT: preT (ROLI_035770); dihydropyrimidine dehydrogenase (NAD+) subunit PreA: preA (ROLI_035760).
(2) 5,6-Dihydrouracil <=> 3-Ureidopropionate. 5,6-Dihydrouracil + H2O <=> 3-Ureidopropionate (R02269, EC 3.5.2.2). Catalysed by dihydropyrimidinase: dht (ROLI_035710).
(3) 3-Ureidopropionate <=> beta-Alanine. 3-Ureidopropionate + H2O <=> beta-Alanine + CO2 + Ammonia (R00905, EC 3.5.1.6). Catalysed by beta-ureidopropionase / N-carbamoyl-L-amino-acid hydrolase: hyuC (ROLI_035730).
(4) New starting compound: Thymine => (R)-5,6-Dihydrothymine. (R)-5,6-Dihydrothymine + NAD+ <=> Thymine + NADH + H+ (R11026, EC 1.3.1.1). Catalysed by dihydropyrimidine dehydrogenase (NAD+) subunit PreT: preT; dihydropyrimidine dehydrogenase (NAD+) subunit PreA: preA.
(5) (R)-5,6-Dihydrothymine => (R)-3-Ureidoisobutyrate. (R)-5,6-Dihydrothymine + H2O <=> (R)-3-Ureidoisobutyrate (R03055, EC 3.5.2.2). Catalysed by dihydropyrimidinase: dht.
(6) (R)-3-Ureidoisobutyrate => (R)-3-Amino-2-methylpropanoate. (R)-3-Ureidoisobutyrate + H2O <=> (R)-3-Amino-2-methylpropanoate + CO2 + Ammonia (R04666, EC 3.5.1.6). Catalysed by beta-ureidopropionase / N-carbamoyl-L-amino-acid hydrolase: hyuC.

## Further reactions
* Propenoyl-CoA <=> 3-Hydroxypropionyl-CoA. 3-Hydroxypropionyl-CoA <=> Propenoyl-CoA + H2O (R03045, EC 4.2.1.17). Catalysed by 3-hydroxyacyl-CoA dehydrogenase / enoyl-CoA hydratase / 3-hydroxybutyryl-CoA epimerase: fadJ_2 (ROLI_032520).
* 3-Oxopropanoate => Acetyl-CoA. 3-Oxopropanoate + CoA + NAD+ <=> Acetyl-CoA + CO2 + NADH + H+ (R00705, EC 1.2.1.18, 1.2.1.27). Catalysed by malonate-semialdehyde dehydrogenase (acetylating) / methylmalonate-semialdehyde dehydrogenase: bauC (ROLI_024230).
* 3-Oxopropanoate => Acetyl-CoA. 3-Oxopropanoate + CoA + NADP+ <=> Acetyl-CoA + CO2 + NADPH + H+ (R00706, EC 1.2.1.18). Catalysed by malonate-semialdehyde dehydrogenase (acetylating) / methylmalonate-semialdehyde dehydrogenase: bauC.
* beta-Alanine <=> 3-Oxopropanoate. beta-Alanine + 2-Oxoglutarate <=> 3-Oxopropanoate + L-Glutamate (R00908, EC 2.6.1.19). Catalysed by 4-aminobutyrate aminotransferase / (S)-3-amino-2-methylpropionate transaminase / 5-aminovalerate transaminase: davT (ROLI_040550).
* 3-Aminopropanal => beta-Alanine. 3-Aminopropanal + NAD+ + H2O <=> beta-Alanine + NADH + H+ (R00904, EC 1.2.1.3). Catalysed by aldehyde dehydrogenase (NAD+): ald_2 (ROLI_003660), betB_1 (ROLI_003940), puuC_1 (ROLI_010250).
* 4-Aminobutyraldehyde => 4-Aminobutanoate. 4-Aminobutyraldehyde + NAD+ + H2O <=> 4-Aminobutanoate + NADH + H+ (R02549, EC 1.2.1.3). Catalysed by aldehyde dehydrogenase (NAD+): ald_2, betB_1, puuC_1.

## Modules complete in this genome
* Pyrimidine degradation, uracil => beta-alanine, thymine => 3-aminoisobutanoate (M00046)
